Photosynthesis > photophosphorylation > photosystem II > assembly and maintenance > HCF136 protein
Chondrus crispus, MapMan bin assignment (Mercator4 X4, Ensembl Plants 39)

Identifier: 1.1.1.3.5
Parent bin: Photosynthesis > photophosphorylation > photosystem II > assembly and maintenance

Genes assigned to this bin (1):
- CHC_T00009275001 (photosystem II stability/assembly factor HCF136)
